Organism: Falseniella ignava CCUG 37419. Proteins placed by automatic annotation (unreviewed entries).

Other members. Genes: lspA (HMPREF9707_00647, K1M420)

Pathway: lipoprotein biosynthesis (signal peptide cleavage) (protein modification) in Falseniella ignava CCUG 37419.
